Nutrient uptake > metal homeostasis > iron > long-distance iron transport > ferric cation chelator protein (FPN)
Musa acuminata, MapMan bin assignment (PLAZA 5.0)

Identifier: 25.4.2.5.2
Parent bin: Nutrient uptake > metal homeostasis > iron > long-distance iron transport

Genes assigned to this bin (1):
- Ma03_g19040
